# Phenylalanine, tyrosine and tryptophan biosynthesis - Halalkalibacterium halodurans
KEGG pathway bha00400
Organism: Halalkalibacterium halodurans (Prokaryotes > Bacteria > Bacilli > Halalkalibacterium)
Genes are placed on KEGG's reference pathway by orthology. The organism may not use every step.
Class: Metabolism > Amino acid metabolism

## Shikimate pathway, phosphoenolpyruvate + erythrose-4P => chorismate (module M00022, complete in this genome)
1) Phosphoenolpyruvate + D-Erythrose 4-phosphate => 2-Dehydro-3-deoxy-D-arabino-heptonate 7-phosphate. Phosphoenolpyruvate + D-Erythrose 4-phosphate + H2O <=> 2-Dehydro-3-deoxy-D-arabino-heptonate 7-phosphate + Orthophosphate (R01826, EC 2.5.1.54). Catalysed by 3-deoxy-7-phosphoheptulonate synthase / chorismate mutase: aroA (BH3242).
2) 2-Dehydro-3-deoxy-D-arabino-heptonate 7-phosphate => 3-Dehydroquinate. 2-Dehydro-3-deoxy-D-arabino-heptonate 7-phosphate <=> 3-Dehydroquinate + Orthophosphate (R03083, EC 4.2.3.4). Catalysed by 3-dehydroquinate synthase: aroB (BH1657).
3) 3-Dehydroquinate <=> 3-Dehydroshikimate. 3-Dehydroquinate <=> 3-Dehydroshikimate + H2O (R03084, EC 4.2.1.10). Catalysed by 3-dehydroquinate dehydratase II: BH2801.
4) 3-Dehydroshikimate <=> Shikimate. Shikimate + NADP+ <=> 3-Dehydroshikimate + NADPH + H+ (R02413, EC 1.1.1.25). Catalysed by shikimate dehydrogenase: aroD (BH1324).
5) Shikimate => Shikimate 3-phosphate. ATP + Shikimate <=> ADP + Shikimate 3-phosphate (R02412, EC 2.7.1.71). Catalysed by shikimate kinase: aroI (BH0500).
6) Shikimate 3-phosphate <=> 5-O-(1-Carboxyvinyl)-3-phosphoshikimate. Phosphoenolpyruvate + Shikimate 3-phosphate <=> Orthophosphate + 5-O-(1-Carboxyvinyl)-3-phosphoshikimate (R03460, EC 2.5.1.19). Catalysed by 3-phosphoshikimate 1-carboxyvinyltransferase: BH2713, aroE (BH1667).
7) 5-O-(1-Carboxyvinyl)-3-phosphoshikimate => Chorismate. 5-O-(1-Carboxyvinyl)-3-phosphoshikimate <=> Chorismate + Orthophosphate (R01714, EC 4.2.3.5). Catalysed by chorismate synthase: aroF (BH1656).

## Tryptophan biosynthesis, chorismate => tryptophan (module M00023, partly present)
1) Chorismate => Anthranilate. Chorismate + Ammonia <=> Anthranilate + Pyruvate + H2O (R00985, EC 4.1.3.27). Catalysed by anthranilate synthase component I: trpE (BH1659). Alternatively: Chorismate + L-Glutamine <=> Anthranilate + Pyruvate + L-Glutamate (R00986, EC 4.1.3.27). Catalysed by anthranilate synthase component I: trpE.
2) Anthranilate <=> N-(5-Phospho-D-ribosyl)anthranilate. N-(5-Phospho-D-ribosyl)anthranilate + Diphosphate <=> Anthranilate + 5-Phospho-alpha-D-ribose 1-diphosphate (R01073, EC 2.4.2.18). Catalysed by anthranilate phosphoribosyltransferase: trpD (BH1660).
3) N-(5-Phospho-D-ribosyl)anthranilate <=> 1-(2-Carboxyphenylamino)-1-deoxy-D-ribulose 5-phosphate (R03509, EC 5.3.1.24). Catalysed by phosphoribosylanthranilate isomerase: trpF (BH1662).
4) 1-(2-Carboxyphenylamino)-1-deoxy-D-ribulose 5-phosphate <=> Indoleglycerol phosphate. 1-(2-Carboxyphenylamino)-1-deoxy-D-ribulose 5-phosphate <=> Indoleglycerol phosphate + CO2 + H2O (R03508, EC 4.1.1.48). Catalysed by indole-3-glycerol phosphate synthase: trpC (BH1661).
5) Indoleglycerol phosphate <=> L-Tryptophan. L-Serine + Indoleglycerol phosphate <=> L-Tryptophan + D-Glyceraldehyde 3-phosphate + H2O (R02722, EC 4.2.1.20). Catalysed by tryptophan synthase alpha chain: trpA (BH1664); tryptophan synthase beta chain: trpB (BH1663).

## Phenylalanine biosynthesis, chorismate => phenylpyruvate => phenylalanine (module M00024, partly present)
1) Chorismate <=> Prephenate (R01715, EC 5.4.99.5). Catalysed by chorismate mutase: aroH (BH1658); chorismate mutase: pheB (BH1214); 3-deoxy-7-phosphoheptulonate synthase / chorismate mutase: aroA.
2) Prephenate => Phenylpyruvate. Prephenate <=> Phenylpyruvate + H2O + CO2 (R01373, EC 4.2.1.51). Catalysed by prephenate dehydratase: pheA (BH1215).
3) Phenylpyruvate <=> L-Phenylalanine. L-Phenylalanine + 2-Oxoglutarate <=> Phenylpyruvate + L-Glutamate (R00694, EC 2.6.1.1, 2.6.1.9). Catalysed by aspartate aminotransferase: aspB (BH1695); histidinol-phosphate aminotransferase: hisC (BH1665); aspartate aminotransferase: BH2195.

## Tyrosine biosynthesis, chorismate => HPP => tyrosine (module M00025, partly present)
1) Chorismate <=> Prephenate. Reaction R01715 (aroH, pheB, aroA), as in step 1 of module M00024.
2) Prephenate <=> 3-(4-Hydroxyphenyl)pyruvate. Prephenate + NAD+ <=> 3-(4-Hydroxyphenyl)pyruvate + CO2 + NADH + H+ (R01728, EC 1.3.1.12). Catalysed by prephenate dehydrogenase: tyrA (BH1666).
3) 3-(4-Hydroxyphenyl)pyruvate <=> L-Tyrosine. L-Tyrosine + 2-Oxoglutarate <=> 3-(4-Hydroxyphenyl)pyruvate + L-Glutamate (R00734, EC 2.6.1.1, 2.6.1.9). Catalysed by aspartate aminotransferase: aspB; histidinol-phosphate aminotransferase: hisC; aspartate aminotransferase: BH2195.

## Further reactions
* L-Arogenate => L-Phenylalanine. L-Arogenate <=> L-Phenylalanine + H2O + CO2 (R00691, EC 4.2.1.51). Catalysed by prephenate dehydratase: pheA.
* Indoleglycerol phosphate <=> Indole. Indoleglycerol phosphate <=> Indole + D-Glyceraldehyde 3-phosphate (R02340, EC 4.2.1.20). Catalysed by tryptophan synthase alpha chain: trpA; tryptophan synthase beta chain: trpB.
* Indole => L-Tryptophan. L-Serine + Indole <=> L-Tryptophan + H2O (R00674, EC 4.2.1.20). Catalysed by tryptophan synthase alpha chain: trpA; tryptophan synthase beta chain: trpB.
* L-Phenylalanine <=> Phenylpyruvate. L-Phenylalanine + H2O + NAD+ <=> Phenylpyruvate + Ammonia + NADH + H+ (R00688, EC 1.4.1.20). Catalysed by phenylalanine dehydrogenase: pdh (BH0218).
* 3-(4-Hydroxyphenyl)pyruvate <=> L-Tyrosine. L-Tyrosine + H2O + NAD+ <=> 3-(4-Hydroxyphenyl)pyruvate + Ammonia + NADH + H+ (R09830, EC 1.4.1.20). Catalysed by phenylalanine dehydrogenase: pdh.

## Compounds on the reference map, across all species
Phosphoenolpyruvate; L-Tryptophan; L-Phenylalanine; L-Tyrosine; Anthranilate; 5-Phospho-alpha-D-ribose 1-diphosphate; Phenylpyruvate; 3,4-Dihydroxybenzoate; Chorismate; Prephenate; D-Erythrose 4-phosphate; Quinate; D-Fructose 1,6-bisphosphate; L-Aspartate 4-semialdehyde; Indole; Shikimate; 3-Hydroxybenzoate; L-Arogenate; 3-Dehydroquinate; D-Fructose 1-phosphate; 3-(4-Hydroxyphenyl)pyruvate; 5-O-(1-Carboxyvinyl)-3-phosphoshikimate; 1-(2-Carboxyphenylamino)-1-deoxy-D-ribulose 5-phosphate; 3-Dehydroshikimate; Shikimate 3-phosphate; Indoleglycerol phosphate; N-(5-Phospho-D-ribosyl)anthranilate; 2-Dehydro-3-deoxy-D-arabino-heptonate 7-phosphate; 6-Deoxy-5-ketofructose 1-phosphate; 2-Amino-3,7-dideoxy-D-threo-hept-6-ulosonic acid; L-Homophenylalanine; 2-Oxo-4-phenylbutyric acid; 2-Benzylmalic acid; 3-Benzylmalic acid; (4R,5R)-4,5-Dihydroxycyclohexa-1(6),2-diene-1-carboxylate

## Modules complete in this genome
* Shikimate pathway, phosphoenolpyruvate + erythrose-4P => chorismate (M00022)

## Related pathways
* Glycolysis / Gluconeogenesis; Pentose phosphate pathway; Ubiquinone and other terpenoid-quinone biosynthesis; Tyrosine metabolism; Phenylalanine metabolism; Benzoate degradation; Tryptophan metabolism; Folate biosynthesis
